Organism: Sphingobium cupriresistens LL01. Proteins placed by automatic annotation (unreviewed entries).

Sub-pathway: L-threonine from L-aspartate
Step 1 of 5: aspartate kinase (EC 2.7.2.4). Genes: V473_03485 (A0A0J7Y1I9)
  L-aspartate + ATP = 4-phospho-L-aspartate + ADP [RHEA:23776]
Step 2 of 5: aspartate-semialdehyde dehydrogenase (EC 1.2.1.11). Genes: asd (V473_07500, A0A0J7Y270)
  L-aspartate 4-semialdehyde + phosphate + NADP(+) = 4-phospho-L-aspartate + NADPH + H(+) [RHEA:24284]
Step 4 of 5: homoserine kinase (EC 2.7.1.39). Genes: thrB (V473_13215, A0A0J8AMA2)
  L-homoserine + ATP = O-phospho-L-homoserine + ADP + H(+) [RHEA:13985]
Step 5 of 5: threonine synthase (EC 4.2.3.1). Genes: V473_01165 (A0A0J7XZ92), V473_13970 (A0A0J8AMP9)
  O-phospho-L-homoserine + H2O = L-threonine + phosphate [RHEA:10840]

Not placed at a step:
Other members. Genes: V473_01565 (A0A0J7Y0P3)

Pathway: L-threonine biosynthesis (amino-acid biosynthesis) in Sphingobium cupriresistens LL01.
